7-cyano-7-deazaguanine biosynthesis in Pseudidiomarina insulisalsae

Class: Purine metabolism. Proteins placed by automatic annotation (unreviewed entries).

Member: 6-carboxytetrahydropterin synthase (EC 4.1.2.50). Genes: CWI71_07700 (A0A432YH46)
  7,8-dihydroneopterin 3'-triphosphate + H2O = 6-carboxy-5,6,7,8-tetrahydropterin + triphosphate + acetaldehyde + 2 H(+) [RHEA:27966]
Member: 7-carboxy-7-deazaguanine synthase (EC 4.3.99.3). Genes: queE (CWI71_11800, A0A432Y8V0)
  6-carboxy-5,6,7,8-tetrahydropterin + H(+) = 7-carboxy-7-carbaguanine + NH4(+) [RHEA:27974]
Member: 7-cyano-7-deazaguanine synthase (EC 6.3.4.20). Genes: queC (CWI71_11795, A0A432Y8M4)
  7-carboxy-7-carbaguanine + NH4(+) + 2 ATP = 7-cyano-7-carbaguanine + 2 AMP + 2 diphosphate + 2 H(+) [RHEA:27982]
